Organism: Helobdella robusta. Proteins placed by automatic annotation (unreviewed entries).

Sub-pathway: L-arginine from L-ornithine and carbamoyl phosphate
Step 2 of 3: argininosuccinate synthase (EC 6.3.4.5). Genes: 20195452 (T1EFV0)
  L-citrulline + L-aspartate + ATP = 2-(N(omega)-L-arginino)succinate + AMP + diphosphate + H(+) [RHEA:10932]

Pathway: L-arginine biosynthesis (amino-acid biosynthesis) in Helobdella robusta.
